MapMan bin: Cell cycle organisation > mitosis and meiosis > meiotic recombination > meiotic double strand break processing > regulatory protein for RAD50 nuclear import (PHS1)
Species: Daucus carota
Database: MapMan bin assignment (PLAZA 5.0)
Identifier: 13.3.5.3.2
Parent bin: Cell cycle organisation > mitosis and meiosis > meiotic recombination > meiotic double strand break processing

Genes assigned to this bin (1):
- DCAR_031138
